Organism: Carica papaya
Source: MapMan bin assignment (PLAZA 5.0)

Genes assigned to this bin (1):
- Cpa.g.sc1.164

MapMan bin: Protein biosynthesis > ribosome biogenesis > small ribosomal subunit (SSU) > SSU processome > pre-40S ribosomal subunit nuclear assembly > assembly factor (UTP2/NOP14)
Identifier: 17.1.3.2.1.6
Parent bin: Protein biosynthesis > ribosome biogenesis > small ribosomal subunit (SSU) > SSU processome > pre-40S ribosomal subunit nuclear assembly
